Glycolysis in Escherichia coli O127:H6 str. E2348/69

Class: Carbohydrate degradation. Proteins placed by automatic annotation (unreviewed entries).

Sub-pathway: D-glyceraldehyde 3-phosphate and glycerone phosphate from D-glucose
Step 4 of 4: fructose-bisphosphate aldolase (EC 4.1.2.13). Genes: fbaA (E2348C_3172, B7UHW7)
  beta-D-fructose 1,6-bisphosphate = D-glyceraldehyde 3-phosphate + dihydroxyacetone phosphate [RHEA:14729]

Sub-pathway: D-glyceraldehyde 3-phosphate from glycerone phosphate
Step 1 of 1: triose-phosphate isomerase (EC 5.3.1.1). Genes: tpiA (E2348C_4223, B7UNN9)
  D-glyceraldehyde 3-phosphate = dihydroxyacetone phosphate [RHEA:18585]

Sub-pathway: pyruvate from D-glyceraldehyde 3-phosphate
Step 2 of 5: phosphoglycerate kinase (EC 2.7.2.3). Genes: pgk (E2348C_3173, B7UHW8)
  (2R)-3-phosphoglycerate + ATP = (2R)-3-phospho-glyceroyl phosphate + ADP [RHEA:14801]
Step 3 of 5: phosphoglycerate mutase (2,3-diphosphoglycerate-dependent) (EC 5.4.2.11); phosphoglycerate mutase (2,3-diphosphoglycerate-independent) (EC 5.4.2.12). Genes: gpmM (E2348C_3861, B7ULG8)
  (2R)-2-phosphoglycerate = (2R)-3-phosphoglycerate [RHEA:15901]
Step 5 of 5: pyruvate kinase (EC 2.7.1.40). Genes: pykF (E2348C_1761, B7US15), pykA (E2348C_1979, B7USN1)
  pyruvate + ATP = phosphoenolpyruvate + ADP + H(+) [RHEA:18157]
